Carbohydrate-active enzymes of one genome, by CAZy family (locus or protein name [GenBank protein]).
Glycoside Hydrolases (GH) in 5 proteins; GlycosylTransferases (GT) in 5 proteins; Carbohydrate-Binding Modules (CBM) in 7 proteins

GH23
  KEA44_00210 [QUK05649.1]
GH23+CBM50+CBM50
  KEA44_03110 [QUK05255.1]
GH57
  KEA44_01770 [QUK05912.1]
  KEA44_00755 [QUK05743.1]
GH63
  KEA44_04615 [QUK05518.1]
GT26
  KEA44_01405 [QUK05853.1]
GT28
  KEA44_02595 (MurG) [QUK06055.1]
GT51
  KEA44_03535 [QUK05323.1]
GT119
  KEA44_02475 (RodA) [QUK06038.1]
  KEA44_01915 (FtsW) [QUK05938.1]
CBM50
  KEA44_00795 [QUK05751.1]
  KEA44_00205 [QUK05648.1]
  KEA44_01310 [QUK05838.1]
  KEA44_03540 [QUK06112.1]
CBM50+CBM50
  KEA44_04295 [QUK05463.1]
  KEA44_02190 [QUK05988.1]

Name of this entry: Treponema pallidum UAB547xei.